Organism: Oikopleura dioica. Proteins placed by automatic annotation (unreviewed entries).

Member: aminocarboxymuconate-semialdehyde decarboxylase (EC 4.1.1.45). Genes: GSOID_T00004234001 (E4X8I7)
  (2Z,4Z)-2-amino-3-carboxymuconate 6-semialdehyde + H(+) = 2-aminomuconate 6-semialdehyde + CO2 [RHEA:16557]

Pathway: quinolate metabolism (secondary metabolite metabolism) in Oikopleura dioica.
